Organism: Oryza sativa ssp. indica
Source: MapMan bin assignment (PLAZA 5.0)

Genes assigned to this bin (2):
- OsR498G0714613700.01
- OsR498G0613324700.01

MapMan bin: Vesicle trafficking > endocytic trafficking > ESCRT-mediated sorting > ESCRT-III complex > associated component FREE1
Identifier: 22.4.1.3.7
Parent bin: Vesicle trafficking > endocytic trafficking > ESCRT-mediated sorting > ESCRT-III complex
